Pathway: Glycolysis / Gluconeogenesis - Virgibacillus salidurans
KEGG pathway vik00010
Organism: Virgibacillus salidurans (Prokaryotes > Bacteria > Bacilli > Virgibacillus)
The steps and any description are KEGG's general ones. This genome's genes are matched to them by orthology.
Class: Metabolism > Carbohydrate metabolism

Glycolysis (Embden-Meyerhof pathway), glucose => pyruvate (module M00001, complete in this genome)
1) alpha-D-Glucose => alpha-D-Glucose 6-phosphate. ATP + alpha-D-Glucose <=> ADP + alpha-D-Glucose 6-phosphate (R01786, EC 2.7.1.2). Catalysed by glucokinase: KFZ58_10390.
2) alpha-D-Glucose 6-phosphate <=> D-Fructose 6-phosphate (R13199, EC 5.3.1.9). Catalysed by glucose-6-phosphate isomerase: KFZ58_12060.
3) D-Fructose 6-phosphate => D-Fructose 1,6-bisphosphate. ATP + D-Fructose 6-phosphate <=> ADP + D-Fructose 1,6-bisphosphate (R00756, EC 2.7.1.11). Catalysed by 6-phosphofructokinase 1: pfkA (KFZ58_11510).
4) D-Fructose 1,6-bisphosphate <=> Glycerone phosphate + D-Glyceraldehyde 3-phosphate (R01068, EC 4.1.2.13). Catalysed by fructose-bisphosphate aldolase, class I: KFZ58_07255; fructose-bisphosphate aldolase, class II: KFZ58_05910.
5) Glycerone phosphate <=> D-Glyceraldehyde 3-phosphate. D-Glyceraldehyde 3-phosphate <=> Glycerone phosphate (R01015, EC 5.3.1.1). Catalysed by triosephosphate isomerase (TIM): tpiA (KFZ58_12770).
6) D-Glyceraldehyde 3-phosphate <=> 3-Phospho-D-glyceroyl phosphate. D-Glyceraldehyde 3-phosphate + Orthophosphate + NAD+ <=> 3-Phospho-D-glyceroyl phosphate + NADH + H+ (R01061, EC 1.2.1.12, 1.2.1.59). Catalysed by glyceraldehyde 3-phosphate dehydrogenase (phosphorylating): gap (KFZ58_12780); glyceraldehyde-3-phosphate dehydrogenase (NAD(P)+) (phosphorylating): KFZ58_11445. Alternatively: D-Glyceraldehyde 3-phosphate + Orthophosphate + NADP+ <=> 3-Phospho-D-glyceroyl phosphate + NADPH + H+ (R01063, EC 1.2.1.59). Catalysed by glyceraldehyde-3-phosphate dehydrogenase (NAD(P)+) (phosphorylating): KFZ58_11445.
7) 3-Phospho-D-glyceroyl phosphate <=> 3-Phospho-D-glycerate. ATP + 3-Phospho-D-glycerate <=> ADP + 3-Phospho-D-glyceroyl phosphate (R01512, EC 2.7.2.3). Catalysed by phosphoglycerate kinase: KFZ58_12775.
8) 3-Phospho-D-glycerate <=> 2-Phospho-D-glycerate. 2-Phospho-D-glycerate <=> 3-Phospho-D-glycerate (R01518, EC 5.4.2.11, 5.4.2.12). Catalysed by 2,3-bisphosphoglycerate-dependent phosphoglycerate mutase: KFZ58_09440; 2,3-bisphosphoglycerate-independent phosphoglycerate mutase: gpmI (KFZ58_12765).
9) 2-Phospho-D-glycerate <=> Phosphoenolpyruvate. 2-Phospho-D-glycerate <=> Phosphoenolpyruvate + H2O (R00658, EC 4.2.1.11). Catalysed by enolase 1/2/3: eno (KFZ58_12760).
10) Phosphoenolpyruvate => Pyruvate. ATP + Pyruvate <=> ADP + Phosphoenolpyruvate (R00200, EC 2.7.1.40). Catalysed by pyruvate kinase: pyk (KFZ58_11505), KFZ58_17020.

Gluconeogenesis, oxaloacetate => fructose-6P (module M00003, complete in this genome)
1) Oxaloacetate => Phosphoenolpyruvate. ATP + Oxaloacetate <=> ADP + Phosphoenolpyruvate + CO2 (R00341, EC 4.1.1.49). Catalysed by phosphoenolpyruvate carboxykinase (ATP): pckA (KFZ58_11925).
2) Phosphoenolpyruvate <=> 2-Phospho-D-glycerate. Reaction R00658 (eno), as in step 9 of module M00001.
3) 2-Phospho-D-glycerate <=> 3-Phospho-D-glycerate. Reaction R01518 (KFZ58_09440, gpmI), as in step 8 of module M00001.
4) 3-Phospho-D-glycerate <=> 3-Phospho-D-glyceroyl phosphate. Reaction R01512 (KFZ58_12775), as in step 7 of module M00001.
5) 3-Phospho-D-glyceroyl phosphate <=> D-Glyceraldehyde 3-phosphate. Reaction R01061 (gap, KFZ58_11445), as in step 6 of module M00001. Alternatively: Reaction R01063 (KFZ58_11445), as in step 6 of module M00001.
6) D-Glyceraldehyde 3-phosphate <=> Glycerone phosphate. Reaction R01015 (tpiA), as in step 5 of module M00001.
7) Glycerone phosphate + D-Glyceraldehyde 3-phosphate <=> D-Fructose 1,6-bisphosphate. Reaction R01068 (KFZ58_07255, KFZ58_05910), as in step 4 of module M00001.
8) D-Fructose 1,6-bisphosphate => D-Fructose 6-phosphate. D-Fructose 1,6-bisphosphate + H2O <=> D-Fructose 6-phosphate + Orthophosphate (R00762, EC 3.1.3.11). Catalysed by fructose-1,6-bisphosphatase II: glpX (KFZ58_05990), glpX (KFZ58_16800).

Pyruvate oxidation, pyruvate => acetyl-CoA (module M00307, complete in this genome)
1) Pyruvate + Thiamin diphosphate => 2-(alpha-Hydroxyethyl)thiamine diphosphate. Pyruvate + Thiamin diphosphate <=> 2-(alpha-Hydroxyethyl)thiamine diphosphate + CO2 (R00014, EC 1.2.4.1). Catalysed by pyruvate dehydrogenase E1 component subunit alpha: pdhA (KFZ58_08100), pdhA (KFZ58_14165); pyruvate dehydrogenase E1 component subunit beta: KFZ58_08105, KFZ58_14160.
2) 2-(alpha-Hydroxyethyl)thiamine diphosphate + Enzyme N6-(lipoyl)lysine <=> [Dihydrolipoyllysine-residue acetyltransferase] S-acetyldihydrolipoyllysine + Thiamin diphosphate (R03270, EC 1.2.4.1). Catalysed by pyruvate dehydrogenase E1 component subunit alpha: pdhA; pyruvate dehydrogenase E1 component subunit beta: KFZ58_08105, KFZ58_14160.
3) [Dihydrolipoyllysine-residue acetyltransferase] S-acetyldihydrolipoyllysine <=> Acetyl-CoA + Enzyme N6-(dihydrolipoyl)lysine. Acetyl-CoA + Enzyme N6-(dihydrolipoyl)lysine <=> CoA + [Dihydrolipoyllysine-residue acetyltransferase] S-acetyldihydrolipoyllysine (R02569, EC 2.3.1.12). Catalysed by pyruvate dehydrogenase E2 component (dihydrolipoyllysine-residue acetyltransferase): KFZ58_08110, KFZ58_14155.
  Alternative to steps 1-3: Pyruvate => Acetyl-CoA. Pyruvate + CoA + NAD+ <=> Acetyl-CoA + CO2 + NADH + H+ (R00209, EC 1.2.1.104). Catalysed by pyruvate dehydrogenase E1 component subunit alpha: pdhA; pyruvate dehydrogenase E1 component subunit beta: KFZ58_08105, KFZ58_14160; dihydrolipoyl dehydrogenase: lpdA (KFZ58_08115), lpdA (KFZ58_10090); pyruvate dehydrogenase E2 component (dihydrolipoyllysine-residue acetyltransferase): KFZ58_08110, KFZ58_14155.
4) Enzyme N6-(dihydrolipoyl)lysine <=> Enzyme N6-(lipoyl)lysine. Enzyme N6-(dihydrolipoyl)lysine + NAD+ <=> Enzyme N6-(lipoyl)lysine + NADH + H+ (R07618, EC 1.8.1.4). Catalysed by dihydrolipoyl dehydrogenase: lpdA.

Further reactions
  beta-D-Glucose => beta-D-Glucose 6-phosphate. ATP + beta-D-Glucose <=> ADP + beta-D-Glucose 6-phosphate (R01600, EC 2.7.1.2). Catalysed by glucokinase: KFZ58_10390.
  alpha-D-Glucose 6-phosphate <=> beta-D-Glucose 6-phosphate (R02739, EC 5.3.1.9). Catalysed by glucose-6-phosphate isomerase: KFZ58_12060.
  alpha-D-Glucose 6-phosphate <=> beta-D-Fructose 6-phosphate (R02740, EC 5.3.1.9). Catalysed by glucose-6-phosphate isomerase: KFZ58_12060.
  Acetate => Acetyl-CoA. ATP + Acetate + CoA <=> AMP + Diphosphate + Acetyl-CoA (R00235, EC 6.2.1.1). Catalysed by acetyl-CoA synthetase: acsA (KFZ58_00135), KFZ58_05175, KFZ58_07500.
  Acetaldehyde <=> Acetate. Acetaldehyde + NAD+ + H2O <=> Acetate + NADH + H+ (R00710, EC 1.2.1.3). Catalysed by aldehyde dehydrogenase (NAD+): KFZ58_06045, KFZ58_10030, KFZ58_13080, KFZ58_13320.
  Ethanol <=> Acetaldehyde. Ethanol + NAD+ <=> Acetaldehyde + NADH + H+ (R00754, EC 1.1.1.1). Catalysed by alcohol dehydrogenase: KFZ58_03980; S-(hydroxymethyl)glutathione dehydrogenase / alcohol dehydrogenase: KFZ58_02290.
  D-Glucose => alpha-D-Glucose 6-phosphate. Protein N(pi)-phospho-L-histidine + D-Glucose <=> Protein histidine + alpha-D-Glucose 6-phosphate (R02738, EC 2.7.1.199). Catalysed by sugar PTS system EIIA component: KFZ58_11715, KFZ58_14960; maltose/glucose PTS system EIICB component: KFZ58_14970.
  Salicin => Salicin 6-phosphate. Protein N(pi)-phospho-L-histidine + Salicin <=> Protein histidine + Salicin 6-phosphate (R04394, EC 2.7.1.-). Catalysed by sugar PTS system EIIA component: KFZ58_11715, KFZ58_14960.
  Salicin 6-phosphate => beta-D-Glucose 6-phosphate. Salicin 6-phosphate + H2O <=> Salicyl alcohol + beta-D-Glucose 6-phosphate (R05134, EC 3.2.1.86). Catalysed by 6-phospho-beta-glucosidase: KFZ58_13385.
  Arbutin => Arbutin 6-phosphate. Protein N(pi)-phospho-L-histidine + Arbutin <=> Protein histidine + Arbutin 6-phosphate (R05132, EC 2.7.1.-). Catalysed by sugar PTS system EIIA component: KFZ58_11715, KFZ58_14960.
  Arbutin 6-phosphate => beta-D-Glucose 6-phosphate. Arbutin 6-phosphate + H2O <=> Hydroquinone + beta-D-Glucose 6-phosphate (R05133, EC 3.2.1.86). Catalysed by 6-phospho-beta-glucosidase: KFZ58_13385.

Modules complete in this genome
  Glycolysis, core module involving three-carbon compounds (M00002)
  Gluconeogenesis, oxaloacetate => fructose-6P (M00003)
  Glycolysis (Embden-Meyerhof pathway), glucose => pyruvate (M00001)
  Pyruvate oxidation, pyruvate => acetyl-CoA (M00307)
